# Lysine degradation - Brevundimonas sp. AJA228-03
KEGG pathway brea00310
Organism: Brevundimonas sp. AJA228-03 (Prokaryotes > Bacteria > Alphaproteobacteria > Brevundimonas)
Projected from a reference pathway through KEGG orthologs, so not all of it need apply to this organism.
Class: Metabolism > Amino acid metabolism

Reactions
* 5-Oxopentanoate <=> Glutarate. 5-Oxopentanoate + NAD+ + H2O <=> Glutarate + NADH + H+ (R02401, EC 1.2.1.20). Catalysed by succinate-semialdehyde dehydrogenase / glutarate-semialdehyde dehydrogenase: HZ989_02090.
* Glutarate => Glutaryl-CoA. Glutarate + Succinyl-CoA <=> Glutaryl-CoA + Succinate (R13035, EC 2.8.3.-). Catalysed by glutaryl-CoA transferase: HZ989_03240.
* Glutaryl-CoA => Crotonoyl-CoA. Glutaryl-CoA + Electron-transferring flavoprotein <=> Crotonoyl-CoA + Reduced electron-transferring flavoprotein + CO2 (R02488, EC 1.3.8.6). Catalysed by glutaryl-CoA dehydrogenase: HZ989_03425.
* Crotonoyl-CoA => (S)-3-Hydroxybutanoyl-CoA. (S)-3-Hydroxybutanoyl-CoA <=> Crotonoyl-CoA + H2O (R03026, EC 4.2.1.17). Catalysed by 3-hydroxyacyl-CoA dehydrogenase / enoyl-CoA hydratase / 3-hydroxybutyryl-CoA epimerase: HZ989_01075.
* (S)-3-Hydroxybutanoyl-CoA <=> Acetoacetyl-CoA. (S)-3-Hydroxybutanoyl-CoA + NAD+ <=> Acetoacetyl-CoA + NADH + H+ (R01975, EC 1.1.1.35). Catalysed by 3-hydroxyacyl-CoA dehydrogenase / enoyl-CoA hydratase / 3-hydroxybutyryl-CoA epimerase: HZ989_01075.
* Acetoacetyl-CoA => Acetyl-CoA. 2 Acetyl-CoA <=> CoA + Acetoacetyl-CoA (R00238, EC 2.3.1.9). Catalysed by acetyl-CoA C-acetyltransferase: HZ989_00530, HZ989_01070, HZ989_08415, HZ989_08450, HZ989_12425.
* L-2-Aminoadipate 6-semialdehyde <=> L-2-Aminoadipate (R13037). Catalysed by L-aminoadipate-semialdehyde dehydrogenase: HZ989_14540.
* [Dihydrolipoyllysine-residue succinyltransferase] S-glutaryldihydrolipoyllysine => Glutaryl-CoA. Glutaryl-CoA + Enzyme N6-(dihydrolipoyl)lysine <=> CoA + [Dihydrolipoyllysine-residue succinyltransferase] S-glutaryldihydrolipoyllysine (R02571, EC 2.3.1.61). Catalysed by 2-oxoglutarate dehydrogenase E2 component (dihydrolipoamide succinyltransferase): odhB (HZ989_03230).
* Enzyme N6-(dihydrolipoyl)lysine => Enzyme N6-(lipoyl)lysine. Enzyme N6-(dihydrolipoyl)lysine + NAD+ <=> Enzyme N6-(lipoyl)lysine + NADH + H+ (R07618, EC 1.8.1.4). Catalysed by dihydrolipoyl dehydrogenase: lpdA (HZ989_01630), lpdA (HZ989_02950), lpdA (HZ989_08530), lpdA (HZ989_10105).
* D-Lysine <=> 6-Amino-2-oxohexanoate. D-Lysine + 2-Oxo acid <=> 6-Amino-2-oxohexanoate + D-Amino acid (R02851, EC 2.6.1.21). Catalysed by D-alanine transaminase: HZ989_08185.
* 4-Trimethylammoniobutanal => 4-Trimethylammoniobutanoate. 4-Trimethylammoniobutanal + NAD+ + H2O <=> 4-Trimethylammoniobutanoate + NADH + H+ (R03283, EC 1.2.1.3). Catalysed by aldehyde dehydrogenase (NAD+): HZ989_08825.
